Organism: Vanilla planifolia
Source: MapMan bin assignment (PLAZA 5.0)

Transcription factor (3):
HPP92_000722 HPP92_017928 HPP92_019737

Protein (1):
HPP92_028460

MapMan bin: External stimuli response > pathogen > defense mechanisms > WRKY33-dependent plant immunity
Identifier: 26.9.3.3
Parent bin: External stimuli response > pathogen > defense mechanisms
Child terms with annotated genes: External stimuli response > pathogen > defense mechanisms > WRKY33-dependent plant immunity > transcription factor (WRKY33) (3); External stimuli response > pathogen > defense mechanisms > WRKY33-dependent plant immunity > WRKY33-activating protein (SIB) (1)
